Organism: Kribbella antibiotica. Proteins placed by automatic annotation (unreviewed entries).

Sub-pathway: (S)-tetrahydrodipicolinate from L-aspartate
Step 1 of 4: aspartate kinase (EC 2.7.2.4). Genes: E1263_29375 (A0A4R4Z2A9)
  L-aspartate + ATP = 4-phospho-L-aspartate + ADP [RHEA:23776]
Step 2 of 4: aspartate-semialdehyde dehydrogenase (EC 1.2.1.11). Genes: asd (E1263_36985, A0A4R4YMG5), asd (E1263_29380, A0A4R4Z7I2)
  L-aspartate 4-semialdehyde + phosphate + NADP(+) = 4-phospho-L-aspartate + NADPH + H(+) [RHEA:24284]
Step 3 of 4: 4-hydroxy-tetrahydrodipicolinate synthase (EC 4.3.3.7). Genes: dapA (E1263_13860, A0A4R4ZN51), dapA (E1263_07455, A0A4R4ZR99)
  L-aspartate 4-semialdehyde + pyruvate = (2S,4S)-4-hydroxy-2,3,4,5-tetrahydrodipicolinate + H2O + H(+) [RHEA:34171]
Step 4 of 4: 4-hydroxy-tetrahydrodipicolinate reductase (EC 1.17.1.8). Genes: dapB (E1263_17640, A0A4R4ZJ87)
  (S)-2,3,4,5-tetrahydrodipicolinate + NAD(+) + H2O = (2S,4S)-4-hydroxy-2,3,4,5-tetrahydrodipicolinate + NADH + H(+) [RHEA:35323]
  (S)-2,3,4,5-tetrahydrodipicolinate + NADP(+) + H2O = (2S,4S)-4-hydroxy-2,3,4,5-tetrahydrodipicolinate + NADPH + H(+) [RHEA:35331]
Step 4 of 4: 4-hydroxy-tetrahydrodipicolinate reductase (EC 1.17.1.8). Genes: dapB (E1263_13935, A0A4R4ZLR8)
  (S)-2,3,4,5-tetrahydrodipicolinate + NADP(+) + H2O = (2S,4S)-4-hydroxy-2,3,4,5-tetrahydrodipicolinate + NADPH + H(+) [RHEA:35331]
  (S)-2,3,4,5-tetrahydrodipicolinate + NAD(+) + H2O = (2S,4S)-4-hydroxy-2,3,4,5-tetrahydrodipicolinate + NADH + H(+) [RHEA:35323]

Sub-pathway: LL-2,6-diaminopimelate from (S)-tetrahydrodipicolinate (succinylase route)
Step 1 of 3: 2,3,4,5-tetrahydropyridine-2,6-dicarboxylate N-succinyltransferase (EC 2.3.1.117). Genes: dapD (E1263_26770, A0A4R4ZBT8)
  (S)-2,3,4,5-tetrahydrodipicolinate + succinyl-CoA + H2O = (S)-2-succinylamino-6-oxoheptanedioate + CoA [RHEA:17325]
Step 3 of 3: succinyl-diaminopimelate desuccinylase (EC 3.5.1.18). Genes: E1263_23465 (A0A4R4ZIE3)
  N-succinyl-(2S,6S)-2,6-diaminopimelate + H2O = (2S,6S)-2,6-diaminopimelate + succinate [RHEA:22608]

Sub-pathway: DL-2,6-diaminopimelate from LL-2,6-diaminopimelate
Step 1 of 1: diaminopimelate epimerase (EC 5.1.1.7). Genes: dapF (E1263_33820, A0A4R4YRU8)
  (2S,6S)-2,6-diaminopimelate = meso-2,6-diaminopimelate [RHEA:15393]

Sub-pathway: L-lysine from DL-2,6-diaminopimelate
Step 1 of 1: diaminopimelate decarboxylase (EC 4.1.1.20). Genes: lysA (E1263_34540, A0A4V2YLP9)
  meso-2,6-diaminopimelate + H(+) = L-lysine + CO2 [RHEA:15101]

Pathway: L-lysine biosynthesis via DAP pathway (amino-acid biosynthesis) in Kribbella antibiotica.
